Organism: Cysteiniphilum litorale. Proteins placed by automatic annotation (unreviewed entries).

Member: long-chain-acyl-CoA dehydrogenase (EC 1.3.8.8); medium-chain acyl-CoA dehydrogenase (EC 1.3.8.7). Genes: fadE (GCM10010995_17300, A0A8J2Z547)
  a long-chain 2,3-saturated fatty acyl-CoA + oxidized [electron-transfer flavoprotein] + H(+) = a long-chain (2E)-enoyl-CoA + reduced [electron-transfer flavoprotein] [RHEA:17721]
  a medium-chain 2,3-saturated fatty acyl-CoA + oxidized [electron-transfer flavoprotein] + H(+) = a medium-chain (2E)-enoyl-CoA + reduced [electron-transfer flavoprotein] [RHEA:14477]
Member: 3-hydroxyacyl-CoA dehydrogenase (EC 1.1.1.35). Genes: fadB/acbP (GCM10010995_17310, A0A8J3E9C8)
  a (3S)-3-hydroxyacyl-CoA + NAD(+) = a 3-oxoacyl-CoA + NADH + H(+) [RHEA:22432]

Pathway: fatty acid beta-oxidation (lipid metabolism) in Cysteiniphilum litorale.
